# Non-homologous end-joining - Salipaludibacillus sp. LMS25
KEGG pathway slms03450
Organism: Salipaludibacillus sp. LMS25 (Prokaryotes > Bacteria > Bacilli > Salipaludibacillus)
The steps and any description are KEGG's general ones. This genome's genes are matched to them by orthology.
Class: Genetic Information Processing > Replication and repair

[Genes]
- MM221_07185: Ku protein [K10979]
- MM221_07190: DNA ligase D [K01971; EC 6.5.1.1]
